MIF4GD: predicted functional interactions
Reactome functional interaction network. Organism: Homo sapiens.

MIF4GD has a predicted functional interaction (classifier score) with CTIF (0.92).